Sulfur relay system - Nocardiopsis dassonvillei
KEGG pathway nda04122
Organism: Nocardiopsis dassonvillei (Prokaryotes > Bacteria > Actinomycetota > Nocardiopsis)
Projected from a reference pathway through KEGG orthologs, so not all of it need apply to this organism.
Class: Genetic Information Processing > Folding, sorting and degradation

Ubiquitin and ubiquitin-like proteins (Ubls) are signalling messengers that control many cellular functions, such as cell proliferation, apoptosis, and DNA repair. It is suggested that Ub-protein modification evolved from prokaryotic sulfurtransfer systems. Molybdenum cofactor (Moco) and thiamin are sulfur-containing cofactors whose biosynthesis includes a key sulfur transfer step that uses unique sulfur carrier proteins, MoaD and ThiS. Ubiquitin, MoaD, and ThiS are all structurally related proteins whose C-termini are activated through adenylation by homologous E1-like enzymes. s2T biosynthesis may share similar chemistry with Moco and thiamin synthesis. In Saccharomyces cerevisiae, Urm1 and Uba4 function as part of a ubl protein conjugation system, though they have sequence homology to bacterial sulfur-transfer enzymes and the ability to function in sulfur transfer.

Interactions and regulation (reference wiring, genes placed by orthology)
* Key: -> activation, -| inhibition, => induced expression, =| repressed expression, --- binding, -+- dissociation, ..> indirect effect, -/- lost interaction, ... state change.
* Ndas_3781 [iscS] -> Ndas_4351 [TST]/Ndas_5179 [TST]
* Ndas_3781 [iscS] -> Ndas_3151 [tusA]
* Ndas_0382 [moaD] group (Ndas_0382 [moaD], Ndas_4204 [moaD], Ndas_4375 [moaD], Ndas_4875 [moaD]) --- Ndas_3825 [moeZR]
* Ndas_0382 [moaD] group -> Ndas_3798 [MOCS2B]
* Ndas_3781 [iscS] -> Ndas_3825 [moeZR]
* Ndas_3781 [iscS] -> Ndas_3122 [thiI]

Genes
* Ndas_3781: aminotransferase class V [K04487; EC 2.8.1.7]
* Ndas_4351: thiosulfate sulfurtransferase [K01011; EC 2.8.1.1, 2.8.1.2]
* Ndas_5179: Rhodanese domain protein [K01011; EC 2.8.1.1, 2.8.1.2]
* Ndas_3151: SirA family protein [K04085; EC 2.8.1.-]
* Ndas_0157: tRNA (5-methylaminomethyl-2-thiouridylate)-methyltransferase [K00566; EC 2.8.1.13]
* Ndas_3798: molybdopterin biosynthesis MoaE protein [K03635; EC 2.8.1.12]
* Ndas_1410: molybdenum cofactor biosynthesis protein A [K03639; EC 4.1.99.22]
* Ndas_0382: thiamineS protein [K03636]
* Ndas_4204: thiamineS protein [K03636]
* Ndas_4375: thiamineS protein [K03636]
* Ndas_4875: thiamineS protein [K03636]
* Ndas_3825: UBA/THIF-type NAD/FAD binding protein [K21147; EC 2.7.7.80, 2.7.7.-, 2.8.1.11, 2.8.1.-]
* Ndas_4085: molybdenum cofactor biosynthesis protein C [K03637; EC 4.6.1.17]
* Ndas_3122: thiamine biosynthesis/tRNA modification protein ThiI [K03151; EC 2.8.1.4]
* Ndas_3117: thiamine biosynthesis protein ThiS [K03154]
* Ndas_0383: cysteine synthase [K21148; EC 2.5.1.113]
* Ndas_0381: Mov34/MPN/PAD-1 family protein [K21140; EC 3.13.1.6]
